Purine salvage in Actinomadura graeca 32-07

Genome GCF_019175365.1 (Actinomycetota); 4 of 5 orthologous groups present.

- XapA, Purine nucleoside phosphorylase (COG0005; EC 2.4.2.1): AGRA3207_RS15345 (WP_231335300.1, 266 aa), AGRA3207_RS27750 (WP_231329942.1, 274 aa)
  (1) a purine D-ribonucleoside + phosphate = a purine nucleobase + alpha-D-ribose 1-phosphate. (2) a purine 2'-deoxy-D-ribonucleoside + phosphate = a purine nucleobase + 2-deoxy-alpha-D-ribose 1-phosphate
- Apt, Adenine/guanine phosphoribosyltransferases (COG0503; EC 2.4.2.7): AGRA3207_RS03710 (WP_231333142.1, 174 aa)
  AMP + diphosphate = 5-phospho-alpha-D-ribose 1-diphosphate + adenine
- HptA, Hypoxanthine-guanine phosphoribosyltransferase (COG0634; EC 2.4.2.8): AGRA3207_RS23325 (WP_231329178.1, 187 aa)
  IMP + diphosphate = hypoxanthine + 5-phospho-alpha-D-ribose 1-diphosphate
- Hpt1, Hypoxanthine phosphoribosyltransferase (COG2236; EC  2.4.2.8;EC 2.4.2.22): AGRA3207_RS08345 (WP_231333987.1, 161 aa)
  IMP + diphosphate = hypoxanthine + 5-phospho-alpha-D-ribose 1-diphosphate; XMP + diphosphate = xanthine + 5-phospho-alpha-D-ribose 1-diphosphate
Not found in this genome: DeoD (COG0813)
